One subsystem of AGORA2 Enterococcus faecalis ERR2230129, a genome-scale metabolic model of Enterococcus faecalis ERR2230129, version 2.01: 5 reactions and 5 genes.

reaction | equation | compartment | EC | gene rule | PMID
Alanine glyoxylate aminotransferase (irreversible) | L-alanine + glyoxylate → Glycine + Pyruvate | cytosol | 2.6.1.44 | ERR2230129.contigs.RAST.CDS.157 and ERR2230129.contigs.RAST.CDS.157 | -
Alanine Racemase | L-alanine ⇌ D-alanine | cytosol | 5.1.1.1 | ERR2230129.contigs.RAST.CDS.242 | -
D-alanine--D-alanine ligase (EC 6.3.2.4) | 2 D-alanine + ATP → ADP + D-Alanyl-D-alanine + H+ + phosphate | cytosol | 6.3.2.4 | - | -
L-Asparagine Amidohydrolase / Cyanoamino Acid Metabolism / Nitrogen Metabolism Ec:3.5.1.1 Ec:3.5.1.38 | L-asparagine + H2O → L-aspartate + Ammonium | cytosol | 3.5.1.38 | ERR2230129.contigs.RAST.CDS.1876 | -
Aspartate Transaminase | 2-Oxoglutarate + L-aspartate ⇌ L-glutamate + Oxaloacetate | cytosol | 2.6.1.1 | ERR2230129.contigs.RAST.CDS.282 or ERR2230129.contigs.RAST.CDS.1061 | -

Genes: ERR2230129.contigs.RAST.CDS.157, ERR2230129.contigs.RAST.CDS.242, ERR2230129.contigs.RAST.CDS.282, ERR2230129.contigs.RAST.CDS.1061, ERR2230129.contigs.RAST.CDS.1876

Subsystem: Alanine and aspartate metabolism